Pyridoxamine anabolism

Organism: Panicum hallii ("FIL2")
Source: Plant Reactome R-PHA-1119303

Inferred computationally, by protein orthology, from the curated rice pathway; names of forms and residue numbers follow that pathway's proteins.

Parent pathway: Cofactor biosyntheses

Steps:

Step 1. Pyridoxal kinase
Reaction: ATP + PXL => ADP + PXLP
Takes place in: cytosol
Enzyme or catalyst: GQ55_3G463000, pyridoxal kinase activity (EC 2.7.1.35)
Where:
  PXL = pyridoxal
  PXLP = pyridoxal 5'-phosphate(2-)

Participating genes (1): GQ55_3G463000